KEGG_NONSENSE-MEDIATED_MRNA_DECAY_PROTEIN_3
Populus trichocarpa, PlantGSEA

nonsense-mediated mRNA decay protein 3

Genes (2):
- Potri.004G085700
- Potri.004G121500
